Glycolysis in Paenibacillus terrae

Class: Carbohydrate degradation. Proteins placed by automatic annotation (unreviewed entries).

Sub-pathway: D-glyceraldehyde 3-phosphate and glycerone phosphate from D-glucose
Step 2 of 4: glucose-6-phosphate isomerase (EC 5.3.1.9). Genes: pgi (QD47_02795, A0A0D7X7E6)
  alpha-D-glucose 6-phosphate = beta-D-fructose 6-phosphate [RHEA:11816]
Step 3 of 4: 6-phosphofructokinase (EC 2.7.1.11). Genes: pfkA (QD47_11965, A0A0D7X1Y3)
  beta-D-fructose 6-phosphate + ATP = beta-D-fructose 1,6-bisphosphate + ADP + H(+) [RHEA:16109]

Sub-pathway: D-glyceraldehyde 3-phosphate from glycerone phosphate
Step 1 of 1: triose-phosphate isomerase (EC 5.3.1.1). Genes: tpiA (QD47_04760, A0A0D7X709)
  D-glyceraldehyde 3-phosphate = dihydroxyacetone phosphate [RHEA:18585]

Sub-pathway: pyruvate from D-glyceraldehyde 3-phosphate
Step 2 of 5: phosphoglycerate kinase (EC 2.7.2.3). Genes: pgk (QD47_04765, A0A0D7X6I0)
  (2R)-3-phosphoglycerate + ATP = (2R)-3-phospho-glyceroyl phosphate + ADP [RHEA:14801]
Step 3 of 5: phosphoglycerate mutase (2,3-diphosphoglycerate-dependent) (EC 5.4.2.11); phosphoglycerate mutase (2,3-diphosphoglycerate-independent) (EC 5.4.2.12). Genes: gpmA (QD47_00625, A0A0D7X7T8), gpmI (QD47_04755, A0A0D7X9N5)
  (2R)-2-phosphoglycerate = (2R)-3-phosphoglycerate [RHEA:15901]
Step 4 of 5: phosphopyruvate hydratase (EC 4.2.1.11). Genes: eno (QD47_04750, A0A0D7X603)
  (2R)-2-phosphoglycerate = phosphoenolpyruvate + H2O [RHEA:10164]
Step 5 of 5: pyruvate kinase (EC 2.7.1.40). Genes: QD47_25695 (A0A0D7WUP0), QD47_12550 (A0A0D7X1B6)
  pyruvate + ATP = phosphoenolpyruvate + ADP + H(+) [RHEA:18157]
